Organism: Physcomitrium patens
Source: MapMan bin assignment (PLAZA 5.0)

Genes assigned to this bin (1):
- Pp3c5_15740

MapMan bin: Protein biosynthesis > aminoacyl-tRNA synthetase activities > phenylalanine-tRNA ligase
Identifier: 17.2.15
Parent bin: Protein biosynthesis > aminoacyl-tRNA synthetase activities
